Vesicle trafficking > post-Golgi trafficking > vesicle tethering > RAB5-RAB7-dependent pathway
Helianthus annuus, MapMan bin assignment (PLAZA 5.0)

Identifier: 22.3.4.5
Parent bin: Vesicle trafficking > post-Golgi trafficking > vesicle tethering
Child terms with annotated genes: Vesicle trafficking > post-Golgi trafficking > vesicle tethering > RAB5-RAB7-dependent pathway > small GTPase (RAB5) (3); Vesicle trafficking > post-Golgi trafficking > vesicle tethering > RAB5-RAB7-dependent pathway > RAB5 nucleotide exchange factor (VPS9) (2); Vesicle trafficking > post-Golgi trafficking > vesicle tethering > RAB5-RAB7-dependent pathway > RAB5 canonical effector (EREX) (2); Vesicle trafficking > post-Golgi trafficking > vesicle tethering > RAB5-RAB7-dependent pathway > RAB5 plant-specific effector (PUF2) (2); Vesicle trafficking > post-Golgi trafficking > vesicle tethering > RAB5-RAB7-dependent pathway > MON1-CCZ1 RAB7 nucleotide exchange factor complex (3)

Vesicle trafficking > post-Golgi trafficking > vesicle tethering > RAB5-RAB7-dependent pathway > small GTPase (RAB5) (3):
HanXRQChr12g0365651, HanXRQChr12g0370821, HanXRQChr14g0443351

Vesicle trafficking > post-Golgi trafficking > vesicle tethering > RAB5-RAB7-dependent pathway > RAB5 nucleotide exchange factor (VPS9) (2):
HanXRQChr14g0440811, HanXRQChr15g0496671

Vesicle trafficking > post-Golgi trafficking > vesicle tethering > RAB5-RAB7-dependent pathway > RAB5 canonical effector (EREX) (2):
HanXRQChr02g0058611 HanXRQChr16g0510741

Vesicle trafficking > post-Golgi trafficking > vesicle tethering > RAB5-RAB7-dependent pathway > RAB5 plant-specific effector (PUF2) (2):
HanXRQChr08g0208411, HanXRQChr17g0539881

Vesicle trafficking > post-Golgi trafficking > vesicle tethering > RAB5-RAB7-dependent pathway > MON1-CCZ1 RAB7 nucleotide exchange factor complex (3):
HanXRQChr17g0565991, HanXRQChr14g0452781, HanXRQChr01g0019371
